Gut microbiome atlas model msp_1850: Propanoate metabolism
Organism: unclassified Ruminococcaceae (metagenomic species pangenome msp_1850)
8 reactions.
The model file names no subsystems; reactions are grouped by the subsystem or pathway that their identifiers have in BiGG, VMH, KEGG or MetaCyc, so a group may be only a fragment of its pathway.

1. 3-Oxopropanoate:NADP+ oxidoreductase (decarboxylating, (rxn00532), EC 1.2.1.18
   NADP + CoA + 3-Oxopropanoate → NADPH + H+ + Malonyl-CoA  (cytosol)

2. Propinol adenylate:CoA ligase (AMP-forming) (rxn00675), EC 6.2.1.1, 6.2.1.17
   CoA + Propionyladenylate → AMP + Propionyl-CoA  (cytosol)

3. acetyl-CoA:phosphate acetyltransferase (rxn00670), EC 2.3.1.8
   Phosphate + H+ + Propionyl-CoA ⇌ CoA + Propionyl phosphate  (cytosol)

4. ATP:acetate phosphotransferase (rxn00985), EC 2.7.2.1, 2.7.2.15
   ADP + Propionyl phosphate → ATP + H+ + Propionate  (cytosol)

5. Glycerone-phosphate phospho-lyase (rxn00748), EC 4.2.3.3
   Glycerone-phosphate → Phosphate + H+ + 2-Oxopropanal  (cytosol)

6. Propanoate:CoA ligase (AMP-forming) (rxn00986), EC 6.2.1.1, 6.2.1.17
   PPi + Propionyladenylate → ATP + H+ + Propionate  (cytosol)

7. 3-Oxopropanoate:NAD+ oxidoreductase (decarboxylating, (rxn02424), EC 1.2.1.18
   NAD + CoA + 3-Oxo-2-methylpropanoate → NADH + H+ + L-methylmalonyl-CoA  (cytosol)

8. Acetyl-CoA:formate C-acetyltransferase (rxn04794), EC 2.3.1.54
   CoA + 2-Oxobutyrate → Formate + Propionyl-CoA  (cytosol)